A KEGG organism pathway
Organism: Sporomusa ovata (Prokaryotes > Bacteria > other Bacillota > Sporomusa)
Genes are placed on KEGG's reference pathway by orthology. The organism may not use every step.
Only part of this genome's gene assignments is listed here.

Genes
- htpG (SOV_27300): molecular chaperone HtpG [K04079]
- SOV_33030: HSP20 family protein [K13993]

This pathway is Protein processing in endoplasmic reticulum - Sporomusa ovata.
KEGG pathway sova04141
Class: Genetic Information Processing > Folding, sorting and degradation
